Circadian rhythm - fly - Camelus dromedarius (Arabian camel)
KEGG pathway cdk04711
Organism: Camelus dromedarius (Arabian camel) (Eukaryotes > Animals > Mammals > Artiodactyla)
Projected from a reference pathway through KEGG orthologs, so not all of it need apply to this organism.
Class: Organismal Systems > Environmental adaptation

Interactions and regulation (reference wiring, genes placed by orthology)
- Key: -> activation, -| inhibition, => induced expression, =| repressed expression, --- binding, -+- dissociation, ..> indirect effect, -/- lost interaction, ... state change.
- CSNK1E phosphorylates PER2
- PER2 -> the complex of CSNK1E + PER2
- the complex of CSNK1E + PER2 ... the complex of CSNK1E + PER2
- the complex of CSNK1E + PER2 ... the complex of CSNK1E + PER2
- the complex of CSNK1E + PER2 -| the complex of BMAL1 + CLOCK
- the complex of BMAL1 + CLOCK => PER2; HLF
- HLF => CLOCK; BMAL1
- the complex of LSM12 + ATXN2/ATXN2L -> PER2 (indirect effect)

Genes
- CLOCK (105091544): circadian locomoter output cycles protein kaput isoform X1 [K02223; EC 2.3.1.48]
- BMAL1 (105086694): aryl hydrocarbon receptor nuclear translocator-like protein 1 isoform X1 [K02296]
- PER2 (105105762): period circadian protein homolog 2 isoform X1 [K02633]
- GSK3B (105090321): glycogen synthase kinase-3 beta isoform X1 [K03083; EC 2.7.11.26]
- CSNK1E (105091951): casein kinase I isoform X1 [K08960; EC 2.7.11.1]
- HLF (105097782): hepatic leukemia factor isoform X1 [K09057]
- ATXN2 (105102480): LOW QUALITY PROTEIN: ataxin-2 [K23625]
- ATXN2L (105102777): ataxin-2-like protein isoform X1 [K23625]
- LSM12 (105101049): protein LSM12 [K23643]
